Pathway: Axon guidance - Sorex fumeus (smoky shrew)
KEGG pathway sfum04360
Organism: Sorex fumeus (smoky shrew) (Eukaryotes > Animals > Mammals > Eulipotyphla)
Derived from the reference map by orthology, which does not show that the pathway is active here.
Class: Organismal Systems > Development and regeneration

Axon guidance represents a key stage in the formation of neuronal network. Axons are guided by a variety of guidance factors, such as netrins, ephrins, Slits, and semaphorins. These guidance cues are read by growth cone receptors, and signal transduction pathways downstream of these receptors converge onto the Rho GTPases to elicit changes in cytoskeletal organization that determine which way the growth cone will turn.

Interactions and regulation (reference wiring, genes placed by orthology)
- NTNG1 binds LRRC4C.
- NTN1 activates DCC and the complex of DCC + UNC5C group (UNC5C, UNC5A, UNC5B, UNC5D).
- DCC activates PLCG1/PLCG2.
- DCC activates PTK2 by phosphorylation.
- DCC binds NCK1.
- NCK1 binds PAK1 group (PAK1, PAK2, PAK3, PAK4, PAK5, PAK6).
- PTK2 activates FYN and SRC.
- SRC activates RAC1 group (RAC1, RAC2, RAC3, 130029695 [RAC1]) and CDC42/130031678 [CDC42].
- CDC42/130031678 [CDC42] activates PAK1 group and ABLIM1/ABLIM3/ABLIM2.
- RAC1 group activates PAK1 group and ABLIM1/ABLIM3/ABLIM2.
- FYN activates RAC1 group and CDC42/130031678 [CDC42].
- FYN inhibits RHOA.
- RHOA activates ROCK1/ROCK2.
- PLCG1/PLCG2 indirectly activates Calcium cation.
- Calcium cation activates PPP3CB group (PPP3CB, PPP3CA, PPP3CC, PPP3R2, PPP3R1, 130029548 [PPP3C]).
- PPP3CB group activates NFATC2/NFATC3/NFATC4 by dephosphorylation.
- RGMA activates NEO1.
- NEO1 activates PTK2.
- NEO1 binds ARHGEF12.
- PTK2 indirectly activates RHOA.
- ROCK1/ROCK2 activates MYL9 by phosphorylation.
- PTK2 activates DCC and UNC5C group by phosphorylation.
- UNC5C group binds PTPN11.
- SRC activates DCC and UNC5C group by phosphorylation.
- EFNA2 group (EFNA2, EFNA3, EFNA1, EFNA4, EFNA5) activates RASA1, FYN and EPHA1 group (EPHA1, EPHA2, EPHA3, EPHA4, EPHA5, EPHA6, EPHA7, EPHA8, 130038162 [EPHA2]).
- EPHA1 group activates ABL1, RASA1 and NGEF.
- NGEF activates RHOA.
- NGEF inhibits RAC1 group and CDC42/130031678 [CDC42].
- RASA1 inhibits HRAS/KRAS/NRAS.
- HRAS/KRAS/NRAS indirectly activates MAPK1/MAPK3.
- ABL1 activates ENAH.
- EFNB2/EFNB3/EFNB1 activates EPHB1 group (EPHB1, EPHB2, EPHB3, EPHB4, EPHB6).
- EFNB2/EFNB3/EFNB1 binds RGS3.
- RGS3 inhibits GNAI1/GNAI2/GNAI3.
- EPHB1 group activates ABL1, RASA1 and NGEF.
- CXCL12/130032607 [CXCL12] activates CXCR4.
- CXCR4 activates GNAI1/GNAI2/GNAI3.
- SLIT1 activates ROBO2 and ROBO1.
- ROBO1 activates SRGAP2/SRGAP3/SRGAP1 and PAK1 group.
- PAK1 group activates RAC1 group.
- SRGAP2/SRGAP3/SRGAP1 inhibits CDC42/130031678 [CDC42].
- ROBO2 activates SRGAP2/SRGAP3/SRGAP1 and PAK1 group.
- SLIT2 activates ROBO2 and ROBO1.
- ROBO3 inhibits ROBO1.
- ABL1 activates ENAH, ROBO2 and ROBO1 by phosphorylation.
- SEMA3C group (SEMA3C, SEMA3E, SEMA3D, SEMA3A, SEMA3F, SEMA3B, SEMA3G) activates NRP1.
- L1CAM activates NRP1.
- RRAS activates RHOA.
- RHOA indirectly activates RAF1.
- FES activates PLXNA3 group (PLXNA3, PLXNA2, PLXNA4, PLXNA1) and DPYSL2 by phosphorylation.
- PLXNA3 group activates RAC1 group.
- PLXNA3 group binds RND1 and NRP1.
- PAK1 group activates LIMK1/LIMK2 by phosphorylation.
- LIMK1/LIMK2 inhibits CFL1/CFL2/130027168 [CFL] by phosphorylation.
- RND1 inhibits RHOA.
- FYN activates PLXNA3 group and CDK5 by phosphorylation.
- CDK5 activates DPYSL2 by phosphorylation.
- RHOD inhibits RND1.
- RHOD binds PLXNA3 group.
- GSK3B activates DPYSL2 by phosphorylation.
- SEMA7A activates PLXNC1 and ITGB1.
- ITGB1 indirectly activates PTK2.
- PTK2 indirectly activates MAPK1/MAPK3.
- RND1 activates RHOA.
- ARHGEF12 activates RHOA.
- SHH activates 130034983 [PTCH1] and BOC.
- 130034983 [PTCH1] activates SMO.
- SMO activates PRKCA.
- SMO indirectly activates Calcium cation.
- Calcium cation activates PRKCA.
- PRKCA activates ILK by phosphorylation.
- BOC activates SMO.
- SMO indirectly activates FYN/SRC by phosphorylation.
- WNT5B/WNT5A activates FZD3 and RYK.
- RYK indirectly activates Calcium cation.
- Calcium cation activates CAMK2B group (CAMK2B, CAMK2G, CAMK2D, CAMK2A).
- FZD3 indirectly activates Calcium cation.
- WNT4 activates FZD3.
- FZD3 indirectly activates PIK3CA group (PIK3CA, PIK3CD, PIK3CB, PIK3R1, PIK3R2, PIK3R3).
- PIK3CA group indirectly activates PDPK1.
- PDPK1 indirectly activates the complex of 130036496 [PRKCZ] + PARD6B/PARD6G/PARD6A + PARD3.
- The complex of 130036496 [PRKCZ] + PARD6B/PARD6G/PARD6A + PARD3 inhibits GSK3B by phosphorylation.
- The complex of BMP7 + GDF7 activates the complex of BMPR1B + BMPR2.
- The complex of BMPR1B + BMPR2 activates LIMK1.
- LIMK1 inhibits CFL1/CFL2/130027168 [CFL] by phosphorylation.
- TRPC1 group (TRPC1, TRPC3, TRPC4, TRPC5, TRPC6) activates BMPR2.
- PPP3CB group activates SSH1/SSH2/SSH3.
- SSH1/SSH2/SSH3 activates CFL1/CFL2/130027168 [CFL] by dephosphorylation.
- PARD3 binds the complex of 130036496 [PRKCZ] + PARD6B/PARD6G/PARD6A.

Genes
- WNT4 (130031673): wingless-type MMTV integration site family, member 4 [K00408]
- WNT5B (130027219): wingless-type MMTV integration site family, member 5 [K00444]
- WNT5A (130037543): wingless-type MMTV integration site family, member 5 [K00444]
- PIK3CA (130020125): (RefSeq) phosphatidylinositol 4,5-bisphosphate 3-kinase catalytic subunit alpha isoform [K00922; EC 2.7.1.153]
- PIK3CD (130020360): (RefSeq) phosphatidylinositol 4,5-bisphosphate 3-kinase catalytic subunit delta isoform isoform X1 [K00922; EC 2.7.1.153]
- PIK3CB (130030750): (RefSeq) phosphatidylinositol 4,5-bisphosphate 3-kinase catalytic subunit beta isoform [K00922; EC 2.7.1.153]
- PLCG1 (130030466): (RefSeq) 1-phosphatidylinositol 4,5-bisphosphate phosphodiesterase gamma-1 isoform X1 [K01116; EC 3.1.4.11]
- CDK5 (130042658): (RefSeq) cyclin-dependent kinase 5 [K02090; EC 2.7.11.22]
- FZD3 (130023429): frizzled 3 [K02329]
- PIK3R1 (130021713): (RefSeq) phosphatidylinositol 3-kinase regulatory subunit alpha isoform X1 [K02649]
- PIK3R2 (130028969): (RefSeq) phosphatidylinositol 3-kinase regulatory subunit beta [K02649]
- PIK3R3 (130039072): (RefSeq) phosphatidylinositol 3-kinase regulatory subunit gamma [K02649]
- PRKCA (130035553): (RefSeq) protein kinase C alpha type [K02677; EC 2.7.11.13]
- HRAS (130039909): GTPase HRas isoform X1 [K02833]
- GSK3B (130018567): (RefSeq) glycogen synthase kinase-3 beta isoform X1 [K03083; EC 2.7.11.26]
- CXCR4 (130026910): C-X-C chemokine receptor type 4 [K04189]
- PARD3 (130039234): partitioning defective protein 3 [K04237]
- PPP3CB (130022570): (RefSeq) serine\/threonine-protein phosphatase 2B catalytic subunit beta isoform isoform X1 [K04348; EC 3.1.3.16]
- PPP3CA (130023492): (RefSeq) protein phosphatase 3 catalytic subunit alpha isoform X1 [K04348; EC 3.1.3.16]
- PPP3CC (130028341): (RefSeq) serine\/threonine-protein phosphatase 2B catalytic subunit gamma isoform [K04348; EC 3.1.3.16]
- 130029548: LOW QUALITY PROTEIN: serine\/threonine-protein phosphatase 2B catalytic subunit beta isoform-like [K04348; EC 3.1.3.16]
- RASA1 (130021686): Ras GTPase-activating protein 1 [K04352]
- RAF1 (130037521): RAF proto-oncogene serine/threonine-protein kinase isoform X1 [K04366; EC 2.7.11.1]
- MAPK1 (130029757): mitogen-activated protein kinase 1 [K04371; EC 2.7.11.24]
- MAPK3 (130045948): mitogen-activated protein kinase 3 isoform X1 [K04371; EC 2.7.11.24]
- 130029695: ras-related C3 botulinum toxin substrate 1-like [K04392]
- RAC1 (130036647): (RefSeq) ras-related C3 botulinum toxin substrate 1 [K04392]
- 130031678: cell division control protein 42 homolog [K04393]
- CDC42 (130031683): (RefSeq) cell division control protein 42 homolog isoform X1 [K04393]
- PAK1 (130045254): (RefSeq) serine/threonine-protein kinase PAK 1 [K04409; EC 2.7.11.1]
- PAK2 (130030184): (RefSeq) serine\/threonine-protein kinase PAK 2 [K04410; EC 2.7.11.1]
- RHOA (130037246): (RefSeq) transforming protein RhoA [K04513]
- ROCK1 (130045195): (RefSeq) rho-associated protein kinase 1 isoform X1 [K04514; EC 2.7.11.39]
- CAMK2B (130022684): (RefSeq) calcium\/calmodulin-dependent protein kinase type II subunit beta isoform X1 [K04515; EC 2.7.11.17]
- CAMK2G (130022697): (RefSeq) calcium\/calmodulin-dependent protein kinase type II subunit gamma isoform X1 [K04515; EC 2.7.11.17]
- CAMK2D (130025960): (RefSeq) calcium\/calmodulin-dependent protein kinase type II subunit delta isoform X1 [K04515; EC 2.7.11.17]
- CAMK2A (130032947): (RefSeq) calcium\/calmodulin-dependent protein kinase type II subunit alpha isoform X1 [K04515; EC 2.7.11.17]
- GNAI1 (130027449): guanine nucleotide-binding protein G(i) subunit alpha-1 [K04630]
- GNAI2 (130037632): guanine nucleotide-binding protein G(i) subunit alpha-2 [K04630]
- GNAI3 (130046184): guanine nucleotide-binding protein G(i) subunit alpha-3 [K04630]
- BMPR2 (130021097): (RefSeq) bone morphogenetic protein receptor type-2 [K04671; EC 2.7.11.30]
- TRPC1 (130023624): transient receptor potential cation channel subfamily C member 1 [K04964]
- TRPC3 (130042332): transient receptor potential cation channel subfamily C member 3 [K04966]
- TRPC4 (130034436): transient receptor potential cation channel subfamily C member 4 [K04967]
- TRPC5 (130034223): transient receptor potential cation channel subfamily C member 5 [K04968]
- TRPC6 (130024317): transient receptor potential cation channel subfamily C member 6 [K04969]
- MET (130027492): (RefSeq) hepatocyte growth factor receptor [K05099; EC 2.7.10.1]
- EPHA1 (130032314): (RefSeq) ephrin type-A receptor 1 [K05102; EC 2.7.10.1]
- EPHA2 (130031560): (RefSeq) ephrin type-A receptor 2 [K05103; EC 2.7.10.1]
- 130038162: ephrin type-A receptor 2-like [K05103; EC 2.7.10.1]
- EPHA3 (130043155): (RefSeq) ephrin type-A receptor 3 isoform X1 [K05104; EC 2.7.10.1]
- EPHA4 (130020904): (RefSeq) ephrin type-A receptor 4 isoform X1 [K05105; EC 2.7.10.1]
- EPHA5 (130020612): (RefSeq) ephrin type-A receptor 5 isoform X1 [K05106; EC 2.7.10.1]
- EPHA6 (130045680): (RefSeq) LOW QUALITY PROTEIN: ephrin type-A receptor 6 [K05107; EC 2.7.10.1]
- EPHA7 (130033678): (RefSeq) ephrin type-A receptor 7 isoform X1 [K05108; EC 2.7.10.1]
- EPHA8 (130031378): (RefSeq) ephrin type-A receptor 8 isoform X1 [K05109; EC 2.7.10.1]
- EPHB1 (130030422): (RefSeq) ephrin type-B receptor 1 isoform X1 [K05110; EC 2.7.10.1]
- EPHB2 (130032143): (RefSeq) ephrin type-B receptor 2 isoform X1 [K05111; EC 2.7.10.1]
- EPHB3 (130030314): (RefSeq) ephrin type-B receptor 3 [K05112; EC 2.7.10.1]
- EPHB4 (130036556): (RefSeq) ephrin type-B receptor 4 isoform X1 [K05113; EC 2.7.10.1]
- EPHB6 (130032327): (RefSeq) ephrin type-B receptor 6 isoform X1 [K05114; EC 2.7.10.1]
- RYK (130030144): (RefSeq) tyrosine-protein kinase RYK isoform X1 [K05128; EC 2.7.10.1]
- EFNA2 (130022075): ephrin-A [K05462]
- EFNA3 (130032130): ephrin-A [K05462]
- EFNA1 (130032131): ephrin-A [K05462]
- EFNA4 (130032132): ephrin-A [K05462]
- EFNA5 (130046221): ephrin-A [K05462]
- EFNB2 (130019194): ephrin-B [K05463]
- EFNB3 (130024224): ephrin-B [K05463]
- EFNB1 (130038143): ephrin-B [K05463]
- FYN (130033352): (RefSeq) tyrosine-protein kinase Fyn [K05703; EC 2.7.10.2]
- SRC (130030056): (RefSeq) proto-oncogene tyrosine-protein kinase Src isoform X1 [K05704; EC 2.7.10.2]
- ITGB1 (130040360): (RefSeq) integrin beta-1 isoform X1 [K05719]
- PTK2 (130020311): (RefSeq) focal adhesion kinase 1 isoform X1 [K05725; EC 2.7.10.2]
- PAK3 (130034272): (RefSeq) serine\/threonine-protein kinase PAK 3 isoform X1 [K05733; EC 2.7.11.1]
- PAK4 (130043539): (RefSeq) serine\/threonine-protein kinase PAK 4 isoform X1 [K05734; EC 2.7.11.1]
- PAK6 (130041436): (RefSeq) serine\/threonine-protein kinase PAK 6 [K05735; EC 2.7.11.1]
- PAK5 (130030372): (RefSeq) serine\/threonine-protein kinase PAK 5 [K05736; EC 2.7.11.1]
- LIMK1 (130017505): (RefSeq) LIM domain kinase 1 [K05743; EC 2.7.11.1]
- LIMK2 (130025712): (RefSeq) LIM domain kinase 2 isoform X1 [K05744; EC 2.7.11.1]
- ENAH (130045573): enabled [K05746]
- 130027168: cofilin-1-like [K05765]
- CFL1 (130040023): (RefSeq) cofilin-1 isoform X1 [K05765]
- CFL2 (130041125): (RefSeq) cofilin-2 [K05765]
- SSH1 (130023902): (RefSeq) protein phosphatase Slingshot homolog 1 [K05766; EC 3.1.3.16, 3.1.3.48]
- SSH2 (130035156): (RefSeq) protein phosphatase Slingshot homolog 2 [K05766; EC 3.1.3.16, 3.1.3.48]
- SSH3 (130039867): (RefSeq) protein phosphatase Slingshot homolog 3 [K05766; EC 3.1.3.16, 3.1.3.48]
- PLCG2 (130043787): (RefSeq) LOW QUALITY PROTEIN: 1-phosphatidylinositol 4,5-bisphosphate phosphodiesterase gamma-2 [K05859; EC 3.1.4.11]
- PARD6B (130016277): partitioning defective protein 6 [K06093]
- PARD6G (130039610): partitioning defective protein 6 [K06093]
- PARD6A (130044098): partitioning defective protein 6 [K06093]
- 130034983: patched 1 [K06225]
- SMO (130027593): smoothened [K06226]
- PPP3R2 (130026302): serine/threonine-protein phosphatase 2B regulatory subunit [K06268]
- PPP3R1 (130036743): serine/threonine-protein phosphatase 2B regulatory subunit [K06268]
- ILK (130025086): (RefSeq) integrin-linked protein kinase [K06272; EC 2.7.11.1]
- PDPK1 (130042951): (RefSeq) 3-phosphoinositide-dependent protein kinase 1 [K06276; EC 2.7.11.1]
- SEMA4B (130023415): semaphorin 4 [K06521]
- SEMA4F (130024870): semaphorin 4 [K06521]
- SEMA4G (130029483): semaphorin 4 [K06521]
- SEMA4C (130031578): semaphorin 4 [K06521]
- SEMA4A (130031611): semaphorin 4 [K06521]
- SEMA4D (130035489): semaphorin 4 [K06521]
- SEMA7A (130036812): semaphorin 7 [K06529]
- L1CAM (130017957): L1 cell adhesion molecule [K06550]
- PLXNC1 (130025046): plexin C [K06572]
- ABL1 (130018061): (RefSeq) tyrosine-protein kinase ABL1 isoform X1 [K06619; EC 2.7.10.2]
- NRP1 (130039636): neuropilin 1 [K06724]
- ROBO1 (130043146): roundabout, axon guidance receptor 1 [K06753]
- ROBO2 (130043144): roundabout, axon guidance receptor 2 [K06754]
- ROBO3 (130024352): roundabout, axon guidance receptor 3 [K06755]
- DCC (130045288): deleted in colorectal carcinoma [K06765]
- NEO1 (130036808): neogenin [K06766]
- PLXNA3 (130017968): plexin A [K06820]
- PLXNA2 (130031797): plexin A [K06820]
- PLXNA4 (130032439): plexin A [K06820]
- PLXNA1 (130037488): plexin A [K06820]
- SLIT1 (130029735): slit 1 [K06838]
- SLIT2 (130038527): slit 2 [K06839]
- SEMA3C (130027381): semaphorin 3 [K06840]
- SEMA3E (130027396): semaphorin 3 [K06840]
- SEMA3D (130027430): semaphorin 3 [K06840]
- SEMA3A (130027692): semaphorin 3 [K06840]
- SEMA3F (130037341): semaphorin 3 [K06840]
- SEMA3B (130037384): semaphorin 3 [K06840]
- SEMA3G (130037513): semaphorin 3 [K06840]
- SEMA5A (130018365): semaphorin 5 [K06841]
- SEMA5B (130035182): semaphorin 5 [K06841]
- SEMA6B (130028678): semaphorin 6 [K06842]
- SEMA6C (130032146): semaphorin 6 [K06842]
- SEMA6A (130032769): semaphorin 6 [K06842]
- SEMA6D (130043061): semaphorin 6 [K06842]
- NTN1 (130024248): netrin 1 [K06843]
- NTN3 (130042949): netrin 3 [K06844]
- NTN4 (130026610): netrin 4 [K06845]
- PTPN11 (130016416): (RefSeq) tyrosine-protein phosphatase non-receptor type 11 isoform X1 [K07293; EC 3.1.3.48]
- NCK1 (130030179): NCK adaptor protein 1 [K07365]
- ABLIM1 (130029598): actin-binding LIM protein [K07520]
- ABLIM3 (130032785): actin-binding LIM protein [K07520]
- ABLIM2 (130040838): actin-binding LIM protein [K07520]
- UNC5C (130015890): netrin receptor unc-5 [K07521]
- UNC5A (130022377): netrin receptor unc-5 [K07521]
- UNC5B (130022647): netrin receptor unc-5 [K07521]
- UNC5D (130026080): netrin receptor unc-5 [K07521]
- NTNG1 (130046111): netrin-G1 [K07522]
- LRRC4C (130040043): netrin-G1 ligand [K07523]
- RGS3 (130043084): regulator of G-protein signalling 3 [K07524]
- NGEF (130030587): (RefSeq) ephexin-1 [K07525]
- SRGAP2 (130028184): (RefSeq) SLIT-ROBO Rho GTPase-activating protein 2 isoform X1 [K07526]
- SRGAP3 (130037268): (RefSeq) SLIT-ROBO Rho GTPase-activating protein 3 isoform X1 [K07526]
- SRGAP1 (130038965): (RefSeq) SLIT-ROBO Rho GTPase-activating protein 1 isoform X1 [K07526]
- FES (130032870): (RefSeq) tyrosine-protein kinase Fes/Fps [K07527; EC 2.7.10.2]
- DPYSL2 (130028355): dihydropyrimidinase-related protein 2 [K07528]
- RHOD (130039953): (RefSeq) rho-related GTP-binding protein RhoD [K07530]
- RND1 (130029224): (RefSeq) rho-related GTP-binding protein Rho6 [K07531]
- ARHGEF12 (130017489): (RefSeq) rho guanine nucleotide exchange factor 12 isoform X1 [K07532]
- KRAS (130042439): GTPase KRas isoform X1 [K07827]
- NRAS (130015763): GTPase NRas [K07828]
- RRAS (130044030): (RefSeq) ras-related protein R-Ras [K07829]
- RAC2 (130044849): (RefSeq) ras-related C3 botulinum toxin substrate 2 [K07860]
- RAC3 (130024916): (RefSeq) ras-related C3 botulinum toxin substrate 3 isoform X1 [K07861]
- 130032607: C-X-C motif chemokine 12 [K10031]
- CXCL12 (130038646): C-X-C motif chemokine 12 [K10031]
- SHH (130042684): sonic hedgehog [K11988]
- MYL9 (130030254): myosin regulatory light chain 9 [K12755]
- BMPR1B (130015883): (RefSeq) bone morphogenetic protein receptor type-1B isoform X1 [K13578; EC 2.7.11.30]
- NTNG2 (130040726): netrin-G2 [K16359]
- BMP7 (130016719): bone morphogenetic protein 7 [K16621]
- NFATC2 (130018814): nuclear factor of activated T-cells, cytoplasmic 2 [K17332]
- NFATC3 (130043821): nuclear factor of activated T-cells, cytoplasmic 3 [K17333]
- NFATC4 (130041574): nuclear factor of activated T-cells, cytoplasmic 4 [K17334]
- ROCK2 (130031562): (RefSeq) rho-associated protein kinase 2 isoform X1 [K17388; EC 2.7.11.39]
- 130036496: protein kinase C zeta type-like [K18952; EC 2.7.11.13]
- GDF7 (130035897): growth differentiation factor 7 [K20013]
- BOC (130018525): brother of CDO [K20020]
- RGMA (130032983): repulsive guidance molecule A [K23096]
